Organism: Vaccinium macrocarpon
Source: MapMan bin assignment (PLAZA 5.0)

Heavy chain (2):
vmacro06959, vmacro10032

Light chain (5):
vmacro22161, vmacro03849, vmacro10053, vmacro20250, vmacro12285

MapMan bin: Vesicle trafficking > post-Golgi trafficking > clathrin coated vesicle (CCV) machinery > clathrin triskelion structure
Identifier: 22.3.1.1
Parent bin: Vesicle trafficking > post-Golgi trafficking > clathrin coated vesicle (CCV) machinery
Child terms with annotated genes: Vesicle trafficking > post-Golgi trafficking > clathrin coated vesicle (CCV) machinery > clathrin triskelion structure > heavy chain (2); Vesicle trafficking > post-Golgi trafficking > clathrin coated vesicle (CCV) machinery > clathrin triskelion structure > light chain (5)
